Alpha-ribazole biosynthesis in Falsihalocynthiibacter arcticus

Class: Nucleoside biosynthesis. Proteins placed by automatic annotation (unreviewed entries).

Sub-pathway: alpha-ribazole from 5,6-dimethylbenzimidazole
Step 1 of 2: nicotinate-nucleotide--dimethylbenzimidazole phosphoribosyltransferase (EC 2.4.2.21). Genes: cobT (RC74_10740, A0A126V063)
  5,6-dimethylbenzimidazole + nicotinate beta-D-ribonucleotide = alpha-ribazole 5'-phosphate + nicotinate + H(+) [RHEA:11196]
